Pathway: Sulfur relay system - Thermoclostridium stercorarium subsp. stercorarium DSM 8532
KEGG pathway csd04122
Organism: Thermoclostridium stercorarium subsp. stercorarium DSM 8532 (Prokaryotes > Bacteria > Clostridia > Thermoclostridium)
Derived from the reference map by orthology, which does not show that the pathway is active here.
Class: Genetic Information Processing > Folding, sorting and degradation

Ubiquitin and ubiquitin-like proteins (Ubls) are signalling messengers that control many cellular functions, such as cell proliferation, apoptosis, and DNA repair. It is suggested that Ub-protein modification evolved from prokaryotic sulfurtransfer systems. Molybdenum cofactor (Moco) and thiamin are sulfur-containing cofactors whose biosynthesis includes a key sulfur transfer step that uses unique sulfur carrier proteins, MoaD and ThiS. Ubiquitin, MoaD, and ThiS are all structurally related proteins whose C-termini are activated through adenylation by homologous E1-like enzymes. s2T biosynthesis may share similar chemistry with Moco and thiamin synthesis. In Saccharomyces cerevisiae, Urm1 and Uba4 function as part of a ubl protein conjugation system, though they have sequence homology to bacterial sulfur-transfer enzymes and the ability to function in sulfur transfer.

Interactions and regulation (reference wiring, genes placed by orthology)
* nifS/Clst_1294 [iscS] activates thiI.

Genes
* nifS (Clst_0879): NifS [K04487; EC 2.8.1.7]
* Clst_1294: cysteine desulfurase [K04487; EC 2.8.1.7]
* Clst_0882: tRNA-5-methylaminomethyl-2-thiouridylate-methyltransferase [K00566; EC 2.8.1.13]
* thiI (Clst_1293): ThiI [K03151; EC 2.8.1.4]
